L-kynurenine degradation in Oceaniradius stylonematis

Class: Amino-acid degradation. Proteins placed by automatic annotation (unreviewed entries).

Sub-pathway: L-alanine and anthranilate from L-kynurenine
Step 1 of 1: kynureninase (EC 3.7.1.3). Genes: kynU (DEM25_015345, A0A3A8AGZ8)
  L-kynurenine + H2O = anthranilate + L-alanine + H(+) [RHEA:16813]
  3-hydroxy-L-kynurenine + H2O = 3-hydroxyanthranilate + L-alanine + H(+) [RHEA:25143]
